Gut microbiome atlas model msp_0743: Glycine, serine and threonine metabolism
Organism: unclassified Bacteroidales (metagenomic species pangenome msp_0743)
20 reactions.
The model file names no subsystems; reactions are grouped by the subsystem or pathway that their identifiers have in BiGG, VMH, KEGG or MetaCyc, so a group may be only a fragment of its pathway.

1. Succinyl-CoA:glycine C-succinyl-transferase(decarboxylating), EC 2.3.1.29, 2.3.1.37
   CoA + L-2-Amino-acetoacetate → Acetyl-CoA + Glycine  (cytosol)

2. L-Serine:glyoxylate aminotransferase, EC 2.6.1.45
   Glyoxalate + L-Serine ⇌ Glycine + Hydroxypyruvate  (cytosol)

3. L-Threonine acetaldehyde-lyase, EC 4.1.2.5
   Glycine + Acetaldehyde → L-Threonine  (cytosol)

4. 5,10-Methylenetetrahydrofolate:glycine hydroxymethyltransferase, EC 2.1.2.1
   H2O + Glycine + 5-10-Methylenetetrahydrofolate ⇌ L-Serine + Tetrahydrofolate  (cytosol)

5. L-Serine:pyruvate aminotransferase, EC 2.6.1.51
   Pyruvate + L-Serine ⇌ L-Alanine + Hydroxypyruvate  (cytosol)

6. L-Serine hydro-lyase (adding indoleglycerol-phosphate), EC 4.2.1.20
   L-Serine + Indoleglycerol phosphate → H2O + L-Tryptophan + Glyceraldehyde3-phosphate  (cytosol)

7. CDPdiacylglycerol:L-serine 3-O-phosphatidyltransferase, EC 2.7.8.8
   L-Serine + CDP-diacylglycerol → CMP + H+ + ps_BS  (cytosol)

8. S-aminomethyldihydrolipoylprotein:(6S)-tetrahydrofolate, EC 2.1.2.10
   Tetrahydrofolate + S-Aminomethyldihydrolipoylprotein ⇌ NH3 + 5-10-Methylenetetrahydrofolate + Dihydrolipolprotein  (cytosol)

9. dihydrolipoylprotein:NAD+ oxidoreductase, EC 1.8.1.4
   NAD + Dihydrolipolprotein ⇌ NADH + H+ + Lipoylprotein  (cytosol)

10. glycine:lipoylprotein oxidoreductase (decarboxylating and, EC 1.4.4.2
   Glycine + H+ + Lipoylprotein → CO2 + S-Aminomethyldihydrolipoylprotein  (cytosol)

11. ATP:L-aspartate 4-phosphotransferase, EC 2.7.2.4
   ATP + L-Aspartate + H+ ⇌ ADP + 4-Phospho-L-aspartate  (cytosol)

12. L-Aspartate-4-semialdehyde:NADP+ oxidoreductase (phosphorylating), EC 1.2.1.11
   NADP + Phosphate + L-Aspartate4-semialdehyde ⇌ NADPH + 4-Phospho-L-aspartate  (cytosol)

13. L-Threonine:NAD+ oxidoreductase, EC 1.1.1.103
   NADH + H+ + L-2-Amino-acetoacetate → NAD + L-Threonine  (cytosol)

14. L-Homoserine:NAD+ oxidoreductase, EC 1.1.1.3
   NADH + H+ + L-Aspartate4-semialdehyde → NAD + L-Homoserine  (cytosol)

15. L-Homoserine:NADP+ oxidoreductase, EC 1.1.1.3
   NADPH + H+ + L-Aspartate4-semialdehyde → NADP + L-Homoserine  (cytosol)

16. L-Allothreonine acetaldehyde-lyase, EC 4.1.2.5
   L-Allothreonine → Glycine + Acetaldehyde  (cytosol)

17. 3-Phospho-D-glycerate:NAD+ 2-oxidoreductase, EC 1.1.1.95
   NADH + H+ + 3-Phosphonooxypyruvate → NAD + 3-Phosphoglycerate  (cytosol)

18. 3-Phosphoserine:2-oxoglutarate aminotransferase, EC 2.6.1.52
   2-Oxoglutarate + phosphoserine ⇌ L-Glutamate + 3-Phosphonooxypyruvate  (cytosol)

19. L-2,4-diaminobutyrate:2-oxoglutarate 4-aminotransferase, EC 2.6.1.76
   L-Glutamate + L-Aspartate4-semialdehyde ⇌ 2-Oxoglutarate + L-2,4-Diaminobutyrate  (cytosol)

20. L-2,4-diaminobutanoate carboxy-lyase, EC 4.1.1.86
   H+ + L-2,4-Diaminobutyrate → CO2 + 1,3-Propanediamine  (cytosol)